A KEGG organism pathway
Organism: Rathayibacter iranicus (Prokaryotes > Bacteria > Actinomycetota > Rathayibacter)
The steps and any description are KEGG's general ones. This genome's genes are matched to them by orthology.

Reactions
Acetyl-CoA => Acetoacetyl-CoA. 2 Acetyl-CoA <=> CoA + Acetoacetyl-CoA (R00238, EC 2.3.1.9). Catalysed by acetyl-CoA C-acetyltransferase: C7V51_08195.
Propanoyl-CoA => (S)-Methylmalonyl-CoA. ATP + Propanoyl-CoA + HCO3- <=> ADP + Orthophosphate + (S)-Methylmalonyl-CoA (R01859, EC 6.4.1.3). Catalysed by acetyl-CoA/propionyl-CoA/long-chain acyl-CoA carboxylase, biotin carboxylase, biotin carboxyl carrier protein: C7V51_07965; propionyl-CoA/long-chain acyl-CoA carboxylase carboxyl transferase subunit: C7V51_07925.
2-Phosphoglycolate => Glycolate. 2-Phosphoglycolate + H2O <=> Glycolate + Orthophosphate (R01334, EC 3.1.3.18). Catalysed by phosphoglycolate phosphatase: C7V51_12585.
Glycolate + Oxygen <=> Glyoxylate + Hydrogen peroxide (R00475, EC 1.1.3.15). Catalysed by glycolate dehydrogenase FAD-linked subunit: C7V51_02545.
Hydrogen peroxide => Oxygen. 2 Hydrogen peroxide <=> Oxygen + 2 H2O (R00009, EC 1.11.1.6). Catalysed by catalase: C7V51_13425.
Glyoxylate + L-Glutamate => 2-Oxoglutarate + Glycine. Glycine + 2-Oxoglutarate <=> Glyoxylate + L-Glutamate (R00372, EC 2.6.1.-). Catalysed by 2-aminoadipate transaminase: C7V51_12255.
Glyoxylate => Glycine. L-Alanine + Glyoxylate <=> Pyruvate + Glycine (R00369, EC 2.6.1.-). Catalysed by 2-aminoadipate transaminase: C7V51_12255.
Glycine => L-Serine. 5,10-Methylenetetrahydrofolate + Glycine + H2O <=> Tetrahydrofolate + L-Serine (R00945, EC 2.1.2.1). Catalysed by glycine hydroxymethyltransferase: C7V51_08800.
Glycine => Ammonia. Glycine + Tetrahydrofolate + NAD+ <=> 5,10-Methylenetetrahydrofolate + Ammonia + CO2 + NADH + H+ (R01221, EC 1.4.1.27). Catalysed by glycine cleavage system P protein (glycine dehydrogenase): gcvP (C7V51_07120); dihydrolipoyl dehydrogenase: lpdA (C7V51_04630), lpdA (C7V51_13035); glycine cleavage system T protein (aminomethyltransferase): gcvT (C7V51_07130); glycine cleavage system H protein: gcvH (C7V51_07125).
Acetyl-CoA + Oxaloacetate <=> Citrate. Citrate + CoA <=> Acetyl-CoA + H2O + Oxaloacetate (R00351, EC 2.3.3.1, 2.3.3.5). Catalysed by citrate synthase: C7V51_06975; 2-methylcitrate synthase: C7V51_04880.
Citrate <=> cis-Aconitate. Citrate <=> cis-Aconitate + H2O (R01325, EC 4.2.1.3). Catalysed by aconitate hydratase A / 2-methylisocitrate dehydratase: acnA (C7V51_04545).
cis-Aconitate <=> Isocitrate. Isocitrate <=> cis-Aconitate + H2O (R01900, EC 4.2.1.3). Catalysed by aconitate hydratase A / 2-methylisocitrate dehydratase: acnA.
2-Oxoglutarate + Glyoxylate => 2-Hydroxy-3-oxoadipate. 2-Hydroxy-3-oxoadipate + CO2 <=> 2-Oxoglutarate + Glyoxylate (R00474, EC 2.2.1.5). Catalysed by multifunctional 2-oxoglutarate metabolism enzyme: kgd (C7V51_07560).
Glycolate => Glyoxylate. Glycolate + Acceptor <=> Glyoxylate + Reduced acceptor (R00476, EC 1.1.99.14). Catalysed by glycolate dehydrogenase FAD-linked subunit: C7V51_02545.
L-Glutamate => L-Glutamine. ATP + L-Glutamate + Ammonia <=> ADP + Orthophosphate + L-Glutamine (R00253, EC 6.3.1.2). Catalysed by glutamine synthetase: glnA (C7V51_04655), C7V51_04670.
D-Glycerate => 2-Phospho-D-glycerate. D-Glycerate + ATP <=> 2-Phospho-D-glycerate + ADP (R08572, EC 2.7.1.165). Catalysed by glycerate 2-kinase: C7V51_15780.
Acetate => Acetyl-CoA. ATP + Acetate + CoA <=> AMP + Diphosphate + Acetyl-CoA (R00235, EC 6.2.1.1). Catalysed by acetyl-CoA synthetase: C7V51_11940, acs (C7V51_13010), acs (C7V51_16180).
4-Hydroxy-2-oxoglutarate <=> Pyruvate + Glyoxylate (R00470, EC 4.1.3.42). Catalysed by 2-dehydro-3-deoxyphosphogluconate aldolase / (4S)-4-hydroxy-2-oxoglutarate aldolase: C7V51_00525.
N-Formylderivatives => Formate. 10-Formyltetrahydrofolate + H2O <=> Formate + Tetrahydrofolate (R00944, EC 3.5.1.10). Catalysed by formyltetrahydrofolate deformylase: purU (C7V51_08810).

The pathway described above: Glyoxylate and dicarboxylate metabolism - Rathayibacter iranicus
KEGG pathway ria00630
Class: Metabolism > Carbohydrate metabolism

Modules complete in this genome
Glycine cleavage system (M00621)
